Organism: Hassallia byssoidea VB512170. Proteins placed by automatic annotation (unreviewed entries).

Sub-pathway: CoA from (R)-pantothenate
Step 1 of 5: pantothenate kinase (EC 2.7.1.33). Genes: coaX (PI95_012250, A0A846H7K3)
  (R)-pantothenate + ATP = (R)-4'-phosphopantothenate + ADP + H(+) [RHEA:16373]
Step 3 of 5: phosphopantothenoylcysteine decarboxylase (EC 4.1.1.36); phosphopantothenate--cysteine ligase (CTP) (EC 6.3.2.5). Genes: coaBC (PI95_017130, A0A846HA72)
  N-[(R)-4-phosphopantothenoyl]-L-cysteine + H(+) = (R)-4'-phosphopantetheine + CO2 [RHEA:16793]
  (R)-4'-phosphopantothenate + L-cysteine + CTP = N-[(R)-4-phosphopantothenoyl]-L-cysteine + CMP + diphosphate + H(+) [RHEA:19397]
Step 4 of 5: pantetheine-phosphate adenylyltransferase (EC 2.7.7.3). Genes: coaD (PI95_011915, A0A846H9V9)
  (R)-4'-phosphopantetheine + ATP + H(+) = 3'-dephospho-CoA + diphosphate [RHEA:19801]
Step 5 of 5: dephospho-CoA kinase (EC 2.7.1.24). Genes: coaE (PI95_031495, A0A846HHU1)
  3'-dephospho-CoA + ATP = ADP + CoA + H(+) [RHEA:18245]

Pathway: coenzyme A biosynthesis (cofactor biosynthesis) in Hassallia byssoidea VB512170.
